# D-Amino acid metabolism - Lipotes vexillifer (Yangtze River dolphin)
KEGG pathway lve00470
Organism: Lipotes vexillifer (Yangtze River dolphin) (Eukaryotes > Animals > Mammals > Artiodactyla)
Genes are placed on KEGG's reference pathway by orthology. The organism may not use every step.
Class: Metabolism > Metabolism of other amino acids

## Reactions
* cis-4-Hydroxy-D-proline => 1-Pyrroline-4-hydroxy-2-carboxylate. cis-4-Hydroxy-D-proline + Oxygen <=> 1-Pyrroline-4-hydroxy-2-carboxylate + Hydrogen peroxide (R04221, EC 1.4.3.3). Catalysed by D-amino-acid oxidase: DAO (103091527).
* D-Ornithine => 5-Amino-2-oxopentanoic acid. D-Ornithine + H2O + Oxygen <=> 5-Amino-2-oxopentanoic acid + Ammonia + Hydrogen peroxide (R02457, EC 1.4.3.3). Catalysed by D-amino-acid oxidase: DAO.
* D-Arginine => 5-Guanidino-2-oxopentanoate. D-Arginine + H2O + Oxygen <=> 5-Guanidino-2-oxopentanoate + Ammonia + Hydrogen peroxide (R02923, EC 1.4.3.3). Catalysed by D-amino-acid oxidase: DAO.
* D-Aspartate => Oxaloacetate. D-Aspartate + H2O + Oxygen <=> Oxaloacetate + Ammonia + Hydrogen peroxide (R00359, EC 1.4.3.1). Catalysed by D-aspartate oxidase: DDO (103078904).
* D-Glutamine => D-Glutamate. D-Glutamine + H2O <=> D-Glutamate + Ammonia (R01579, EC 3.5.1.2). Catalysed by glutaminase: GLS (103069404), GLS2 (103079263).
* D-Glutamate => 5-Oxo-D-proline. D-Glutamate <=> 5-Oxo-D-proline + H2O (R01583, EC 4.2.1.48). Catalysed by D-glutamate cyclase: DGLUCY (103084864).
* L-Serine <=> D-Serine (R00589, EC 5.1.1.18). Catalysed by serine racemase: SRR (103080390).
* D-Proline => 1-Pyrroline-2-carboxylate. D-Proline + Oxygen <=> 1-Pyrroline-2-carboxylate + Hydrogen peroxide (R02894, EC 1.4.3.3). Catalysed by D-amino-acid oxidase: DAO.
